7-cyano-7-deazaguanine biosynthesis in Xenorhabdus koppenhoeferi

Class: Purine metabolism. Proteins placed by automatic annotation (unreviewed entries).

Member: 6-carboxytetrahydropterin synthase (EC 4.1.2.50). Genes: SAMN05421784_10166 (A0A1I7ESR1)
  7,8-dihydroneopterin 3'-triphosphate + H2O = 6-carboxy-5,6,7,8-tetrahydropterin + triphosphate + acetaldehyde + 2 H(+) [RHEA:27966]
Member: 7-carboxy-7-deazaguanine synthase (EC 4.3.99.3). Genes: queE (SAMN05421784_10167, A0A1I7ESN3)
  6-carboxy-5,6,7,8-tetrahydropterin + H(+) = 7-carboxy-7-carbaguanine + NH4(+) [RHEA:27974]
Member: 7-cyano-7-deazaguanine synthase (EC 6.3.4.20). Genes: queC (SAMN05421784_11922, A0A1I7I8X1)
  7-carboxy-7-carbaguanine + NH4(+) + 2 ATP = 7-cyano-7-carbaguanine + 2 AMP + 2 diphosphate + 2 H(+) [RHEA:27982]
